SFTPA2
Organism: Gallus gallus

Receptors in cell-cell communication lists:
- TLR2: listed by ConnectomeDB2025; inferred from the human pair; PMID 11724772